Organism: Methylorubrum populi BJ001. Proteins placed by automatic annotation (unreviewed entries).

Sub-pathway: L-serine from 3-phospho-D-glycerate
Step 1 of 3: phosphoglycerate dehydrogenase (EC 1.1.1.95); 2-oxoglutarate reductase (EC 1.1.1.399). Genes: Mpop_2979 (B1ZFI1), Mpop_0639 (B1ZL74)
  (2R)-3-phosphoglycerate + NAD(+) = 3-phosphooxypyruvate + NADH + H(+) [RHEA:12641]
  (R)-2-hydroxyglutarate + NAD(+) = 2-oxoglutarate + NADH + H(+) [RHEA:49612]
Step 2 of 3: phosphoserine transaminase (EC 2.6.1.52). Genes: Mpop_0638 (B1ZL73)
  O-phospho-L-serine + 2-oxoglutarate = 3-phosphooxypyruvate + L-glutamate [RHEA:14329]
Step 3 of 3: phosphoserine phosphatase (EC 3.1.3.3). Genes: Mpop_2777 (B1ZDL4)
  O-phospho-L-serine + H2O = L-serine + phosphate [RHEA:21208]
  O-phospho-D-serine + H2O = D-serine + phosphate [RHEA:24873]

Pathway: L-serine biosynthesis (amino-acid biosynthesis) in Methylorubrum populi BJ001.
